Ribosome 50S subunit in Kineobactrum salinum M2

Genome GCF_010669285.1 (Gammaproteobacteria); 33 of 33 orthologous groups present.

- RplA, Ribosomal protein L1 (COG0081): G3T16_RS13065 (WP_163495633.1, 231 aa)
- RplB, Ribosomal protein L2 (COG0090): G3T16_RS13145 (WP_163495647.1, 275 aa)
- RplC, Ribosomal protein L3 (COG0087): G3T16_RS13130 (WP_163495644.1, 211 aa)
- RplD, Ribosomal protein L4 (COG0088): G3T16_RS13135 (WP_163495645.1, 205 aa)
- RplE, Ribosomal protein L5 (COG0094): G3T16_RS13190 (WP_163495655.1, 179 aa)
- RplF, Ribosomal protein L6P/L9E (COG0097): G3T16_RS13205 (WP_163495657.1, 175 aa)
- RplI, Ribosomal protein L9 (COG0359): G3T16_RS12605 (WP_163495560.1, 149 aa)
- RplJ, Ribosomal protein L10 (COG0244): G3T16_RS13070 (WP_163495634.1, 176 aa)
- RplK, Ribosomal protein L11 (COG0080): G3T16_RS13060 (WP_163495632.1, 144 aa)
- RplL, Ribosomal protein L7/L12 (COG0222): G3T16_RS13075 (WP_163495635.1, 126 aa)
- RplM, Ribosomal protein L13 (COG0102): G3T16_RS15555 (WP_163496034.1, 142 aa)
- RplN, Ribosomal protein L14 (COG0093): G3T16_RS13180 (WP_163495653.1, 122 aa)
- RplO, Ribosomal protein L15 (COG0200): G3T16_RS13225 (WP_163497098.1, 144 aa)
- RplP, Ribosomal protein L16/L10AE (COG0197): G3T16_RS13165 (WP_163495651.1, 137 aa)
- RplQ, Ribosomal protein L17 (COG0203): G3T16_RS13260 (WP_163495667.1, 134 aa)
- RplR, Ribosomal protein L18 (COG0256): G3T16_RS13210 (WP_163495658.1, 116 aa)
- RplS, Ribosomal protein L19 (COG0335): G3T16_RS17130 (WP_163496289.1, 119 aa)
- RplT, Ribosomal protein L20 (COG0292): G3T16_RS03775 (WP_163493897.1, 118 aa)
- RplU, Ribosomal protein L21 (COG0261): G3T16_RS13345 (WP_163495680.1, 102 aa)
- RplV, Ribosomal protein L22 (COG0091): G3T16_RS13155 (WP_163495649.1, 112 aa)
- RplW, Ribosomal protein L23 (COG0089): G3T16_RS13140 (WP_163495646.1, 98 aa)
- RplX, Ribosomal protein L24 (COG0198): G3T16_RS13185 (WP_163495654.1, 104 aa)
- RplY, Ribosomal protein L25 (general stress protein Ctc) (COG1825): G3T16_RS15325 (WP_163495997.1, 214 aa)
- RpmA, Ribosomal protein L27 (COG0211): G3T16_RS13350 (WP_163495681.1, 85 aa)
- RpmB, Ribosomal protein L28 (COG0227): G3T16_RS09145 (WP_163494834.1, 78 aa)
- RpmC, Ribosomal protein L29 (COG0255): G3T16_RS13170 (WP_163495652.1, 63 aa)
- RpmD, Ribosomal protein L30/L7E (COG1841): G3T16_RS13220 (WP_163495660.1, 60 aa)
- RpmE, Ribosomal protein L31 (COG0254): G3T16_RS10835 (WP_163495282.1, 73 aa)
- RpmF, Ribosomal protein L32 (COG0333): G3T16_RS20485 (WP_163496840.1, 60 aa)
- RpmG, Ribosomal protein L33 (COG0267): G3T16_RS09140 (WP_027950179.1, 51 aa)
- RpmH, Ribosomal protein L34 (COG0230): G3T16_RS09530 (WP_163494963.1, 44 aa)
- RpmI, Ribosomal protein L35 (COG0291): G3T16_RS03780 (WP_163493898.1, 64 aa)
- RpmJ, Ribosomal protein L36 (COG0257): G3T16_RS13235 (WP_163495662.1, 38 aa)
